EMBL GEMs Stenotrophomonas koreensis DSM 17805: Purine and Pyrimidine Biosynthesis
Organism: Stenotrophomonas koreensis DSM 17805
22 reactions and 20 genes.
The model file names no subsystems; reactions are grouped by the subsystem or pathway that their identifiers have in BiGG, VMH, KEGG or MetaCyc, so a group may be only a fragment of its pathway.

1. Adenylosuccinate synthase (ADSS), EC 6.3.4.4
   L-Aspartate + GTP + IMP -> N6-(1,2-Dicarboxyethyl)-AMP + GDP + 2 H+ + Phosphate  (cytosol)
   Genes: WP_057664855.1

2. Adenylsuccinate lyase (ADSL1r), EC 4.3.2.2
   N6-(1,2-Dicarboxyethyl)-AMP <-> AMP + Fumarate  (cytosol)
   Genes: WP_057665980.1

3. Adenylosuccinate lyase (ADSL2r), EC 4.3.2.2
   (S)-2-[5-Amino-1-(5-phospho-D-ribosyl)imidazole-4-carboxamido]succinate <-> 5-Amino-1-(5-Phospho-D-ribosyl)imidazole-4-carboxamide + Fumarate  (cytosol)
   Genes: WP_057665980.1

4. Phosphoribosylaminoimidazolecarboxamide formyltransferase (AICART), EC 2.1.2.3
   10-Formyltetrahydrofolate + 5-Amino-1-(5-Phospho-D-ribosyl)imidazole-4-carboxamide <-> 5-Formamido-1-(5-phospho-D-ribosyl)imidazole-4-carboxamide + 5,6,7,8-Tetrahydrofolate  (cytosol)
   Genes: WP_057666606.1

5. IMP cyclohydrolase (IMPC), EC 3.5.4.10
   H2O + IMP <-> 5-Formamido-1-(5-phospho-D-ribosyl)imidazole-4-carboxamide  (cytosol)
   Genes: WP_057666606.1

6. Phosphoribosylglycinamide formyltransferase (GARFT), EC 2.1.2.2
   10-Formyltetrahydrofolate + N1-(5-Phospho-D-ribosyl)glycinamide <-> N2-Formyl-N1-(5-phospho-D-ribosyl)glycinamide + H+ + 5,6,7,8-Tetrahydrofolate  (cytosol)
   Genes: WP_057666398.1

7. Phosphoribosylformylglycinamidine synthase (PRFGS), EC 6.3.5.3
   ATP + N2-Formyl-N1-(5-phospho-D-ribosyl)glycinamide + L-Glutamine + H2O -> ADP + 2-(Formamido)-N1-(5-phospho-D-ribosyl)acetamidine + L-Glutamate + H+ + Phosphate  (cytosol)
   Genes: WP_057666789.1

8. Phosphoribosylaminoimidazole synthase (PRAIS), EC 6.3.3.1
   ATP + 2-(Formamido)-N1-(5-phospho-D-ribosyl)acetamidine -> ADP + 5-amino-1-(5-phospho-D-ribosyl)imidazole + 2 H+ + Phosphate  (cytosol)
   Genes: WP_057666402.1

9. Aspartate carbamoyltransferase (ASPCT), EC 2.1.3.2
   L-Aspartate + Carbamoyl phosphate -> N-Carbamoyl-L-aspartate + H+ + Phosphate  (cytosol)
   Genes: WP_057666361.1

10. Dihydroorotase (DHORTS), EC 3.5.2.3
   (S)-Dihydroorotate + H2O <-> N-Carbamoyl-L-aspartate + H+  (cytosol)
   Genes: WP_057664993.1 or WP_083488173.1

11. CTP synthase (glutamine) (CTPS2), EC 6.3.4.2
   ATP + L-Glutamine + H2O + UTP -> ADP + CTP + L-Glutamate + 2 H+ + Phosphate  (cytosol)
   Genes: WP_057663989.1

12. Dihydoorotic acid dehydrogenase (quinone8) (DHORD2)
   (S)-Dihydroorotate + Ubiquinone-8 -> Orotate + Ubiquinol-8  (cytosol)
   Genes: WP_057664220.1

13. Orotate phosphoribosyltransferase (ORPT), EC 2.4.2.10
   Orotidine 5'-phosphate + Diphosphate <-> Orotate + 5-Phospho-alpha-D-ribose 1-diphosphate  (cytosol)
   Genes: WP_057666226.1

14. Glutamine phosphoribosyldiphosphate amidotransferase (GLUPRT), EC 2.4.2.14
   L-Glutamine + H2O + 5-Phospho-alpha-D-ribose 1-diphosphate -> L-Glutamate + Diphosphate + 5-Phospho-beta-D-ribosylamine  (cytosol)
   Genes: WP_057667181.1

15. Phosphoribosylglycinamide synthase (PRAGSr), EC 6.3.4.13
   ATP + Glycine + 5-Phospho-beta-D-ribosylamine <-> ADP + N1-(5-Phospho-D-ribosyl)glycinamide + H+ + Phosphate  (cytosol)
   Genes: WP_057666600.1

16. GAR transformylase-T (GART), EC 2.1.2.-
   ATP + Formate + N1-(5-Phospho-D-ribosyl)glycinamide -> ADP + N2-Formyl-N1-(5-phospho-D-ribosyl)glycinamide + H+ + Phosphate  (cytosol)
   Genes: WP_057663337.1

17. Dihydroorotic acid (menaquinone-8) (DHORD5)
   (S)-Dihydroorotate + Menaquinone 8 -> Menaquinol 8 + Orotate  (cytosol)
   Genes: WP_057664220.1

18. Dihydoorotic acid dehydrogenase  irreversible (DHORDi), EC 1.3.99.11
   (S)-Dihydroorotate + O2 -> Hydrogen peroxide + Orotate  (cytosol)
   Genes: WP_057664220.1

19. IMP dehydrogenase (IMPD), EC 1.1.1.205
   H2O + IMP + NAD+ -> H+ + NADH + Xanthosine 5'-phosphate  (cytosol)
   Genes: WP_057664209.1

20. GMP synthase (GMPS2), EC 6.3.5.2
   ATP + L-Glutamine + H2O + Xanthosine 5'-phosphate -> AMP + L-Glutamate + GMP + 2 H+ + Diphosphate  (cytosol)
   Genes: WP_057664212.1 or WP_057665327.1

21. Orotidine-5'-phosphate decarboxylase (OMPDC), EC 4.1.1.23
   H+ + Orotidine 5'-phosphate -> CO2 + UMP  (cytosol)
   Genes: WP_057665354.1

22. Phosphoribosylaminoimidazolesuccinocarboxamide synthase (PRASCSi), EC 6.3.2.6
   5-amino-1-(5-phospho-D-ribosyl)imidazole-4-carboxylate + L-Aspartate + ATP -> (S)-2-[5-Amino-1-(5-phospho-D-ribosyl)imidazole-4-carboxamido]succinate + ADP + H+ + Phosphate  (cytosol)
   Genes: WP_057666528.1